Toll Like Receptor TLR1:TLR2 Cascade

Organism: Rattus norvegicus
Source: Reactome R-RNO-168179; GO: toll-like receptor TLR1:TLR2 signaling pathway (GO:0038123)

Inferred computationally, by protein orthology, from the curated human pathway; names of forms and residue numbers follow that pathway's proteins.

PMID: 12975352

Part of: Toll Like Receptor 2 (TLR2) Cascade
Sub-pathways:
- MyD88:MAL(TIRAP) cascade initiated on plasma membrane

Participating genes (sub-pathways included) (86): A0A8I6AT35, Ager, Alpk1, App, Atf1, Atf2, B1WBX1, B2RYE1, Btrc, Casp8, Chuk, Creb1, Cul1, Dusp3, Dusp4, Dusp6, Dusp7, Ecsit, Fbxw11, Fos, Hmgb1-ps33, Hmgb1-ps34, Hmgb1l2, Ikbkb, Ikbkg, Irak1, Irak2, Jun, Lrrc14, Map2k3, Map2k6, Map2k7, Map3k1, Map3k7, Map3k8, Mapk1, Mapk10, Mapk11, Mapk14, Mapk3, Mapk7, Mapk8, Mapk9, Mapkapk2, Mapkapk3, N4bp1, Nfkb1, Nfkbia, Nfkbib, Nkiras1, Nkiras2, Nlrc5, Nlrx1, Nod1, Nod2, Peli2, Ppp2ca, Ppp2cb, Ppp2r1a, Ppp2r1b, Ppp2r5d, Q5U2Z4, Rela, Ripk2, Rps27a, Rps6ka1, Rps6ka2, Rps6ka3, Rps6ka5, S100b, Skp1, Tab1, Tab2, Tab3, Tifa, Tirap, Tnip2, Traf2, Traf6, Uba52, Ubb, Ubc, Ube2n, Usp14, Usp18, Vrk3